Pathway: Selenocompound metabolism - Paracoccus qomolangmaensis
KEGG pathway pqo00450
Organism: Paracoccus qomolangmaensis (Prokaryotes > Bacteria > Alphaproteobacteria > Paracoccus)
The steps and any description are KEGG's general ones. This genome's genes are matched to them by orthology.
Only part of this genome's gene assignments is listed here.
Class: Metabolism > Metabolism of other amino acids

Reactions:
  Selenate => Adenylyl selenate. ATP + Selenate <=> Diphosphate + Adenylyl selenate (R04929, EC 2.7.7.4). Catalysed by bifunctional enzyme CysN/CysC: cysN (PXD02_00540); sulfate adenylyltransferase subunit 2: cysD (PXD02_00545).
